Lysine degradation in Thermus sp. CCB_US3_UF1
Subsystem of Path2Models BMID000000142580, a genome-scale metabolic model of Thermus sp. CCB_US3_UF1. It holds 7 reactions and 9 genes.
The model assigns no subsystems; reactions are grouped by the KEGG pathway of their KEGG reaction, so a group may be only a fragment of its pathway. Arrows are two-way because the pipeline did not curate directions.

- H(+) + NADH(2-) + acetoacetyl-CoA(4-) <-> (S)-3-hydroxybutanoyl-CoA(4-) + NAD(+) in the intracellular. (S)-3-Hydroxybutanoyl-CoA:NAD+ oxidoreductase (EC 1.1.1.157, 1.1.1.211, 1.1.1.35), encoded by TCCBUS3UF1_11710 or TCCBUS3UF1_9020.
- H2O + crotonoyl-CoA(4-) <-> (S)-3-hydroxybutanoyl-CoA(4-) in the intracellular. (S)-3-Hydroxybutanoyl-CoA hydro-lyase (EC 4.2.1.-, 4.2.1.116, 4.2.1.17, 4.2.1.55), encoded by TCCBUS3UF1_4500 or TCCBUS3UF1_17090.
- CoA + acetoacetyl-CoA(4-) <-> 2 acetyl-CoA(4-) in the intracellular. Acetyl-CoA:acetyl-CoA C-acetyltransferase (EC 2.3.1.16, 2.3.1.9), encoded by TCCBUS3UF1_8750.
- 2-oxoglutarate + L-2-aminoadipate <-> 2-oxoadipate(2-) + L-glutamate in the intracellular. L-2-aminoadipate:2-oxoglutarate aminotransferase (EC 2.6.1.39), encoded by TCCBUS3UF1_7310.
- 2 H(+) + 2-oxoadipate(2-) + Enzyme N6-(lipoyl)lysine <-> CO(2) + [Dihydrolipoyllysine-residue succinyltransferase] S-glutaryldihydrolipoyllysine in the intracellular. 2-Oxoadipate:lipoamde 2-oxidoreductase(decarboxylating and acceptor-succinylating) (EC 1.2.4.2), encoded by TCCBUS3UF1_20230.
- dihydrolipoylprotein + glutaryl-CoA(5-) <-> CoA + [Dihydrolipoyllysine-residue succinyltransferase] S-glutaryldihydrolipoyllysine in the intracellular. Glutaryl-CoA:dihydrolipoamide S-succinyltransferase (EC 2.3.1.61), encoded by TCCBUS3UF1_20210.
- CO(2) + crotonoyl-CoA(4-) + a reduced electron-transfer flavoprotein <-> Electron-transferring flavoprotein + glutaryl-CoA(5-) in the intracellular. Glutaryl-CoA:(acceptor) 2,3-oxidoreductase (decarboxylating) (EC 1.3.8.6, 1.3.99.7), encoded by TCCBUS3UF1_16170.

Genes: TCCBUS3UF1_11710, TCCBUS3UF1_9020, TCCBUS3UF1_4500, TCCBUS3UF1_17090, TCCBUS3UF1_8750, TCCBUS3UF1_7310, TCCBUS3UF1_20230, TCCBUS3UF1_16170, TCCBUS3UF1_20210